Organism: Anaerohalosphaera lusitana. Proteins placed by automatic annotation (unreviewed entries).

Sub-pathway: CDP-diacylglycerol from sn-glycerol 3-phosphate
Step 3 of 3: phosphatidate cytidylyltransferase (EC 2.7.7.41). Genes: cdsA_2 (STSP2_01200, A0A1U9NKK2)
  a 1,2-diacyl-sn-glycero-3-phosphate + CTP + H(+) = a CDP-1,2-diacyl-sn-glycerol + diphosphate [RHEA:16229]

Pathway: CDP-diacylglycerol biosynthesis (phospholipid metabolism) in Anaerohalosphaera lusitana.
